EMBL GEMs Thermoanaerobacter kivui DSM 2030 LKT 1: Arginine and proline metabolism
Organism: Thermoanaerobacter kivui DSM 2030 LKT 1
22 reactions and 19 genes.
The model file names no subsystems; reactions are grouped by the subsystem or pathway that their identifiers have in BiGG, VMH, KEGG or MetaCyc, so a group may be only a fragment of its pathway.

reaction | equation | compartment | EC | gene rule | PMID
Acetylornithine transaminase | N2-Acetyl-L-ornithine + 2-Oxoglutarate <=> N-Acetyl-L-glutamate 5-semialdehyde + L-Glutamate | cytosol | 2.6.1.11 | WP_049685939.1 | -
N-acetyl-g-glutamyl-phosphate reductase | N-Acetyl-L-glutamate 5-semialdehyde + NADP+ + Phosphate <=> N-Acetyl-L-glutamyl 5-phosphate + H+ + NADPH | cytosol | 1.2.1.38 | WP_049685942.1 | -
N-acetylornithine deacetylase | N-Acetyl-L-glutamate 5-semialdehyde + H2O => Acetate + L-Glutamate 5-semialdehyde | cytosol | - | - | -
L-glutamate 5-semialdehyde dehydratase (spontaneous) | L-Glutamate 5-semialdehyde => 1-Pyrroline-5-carboxylate + H+ + H2O | cytosol | - | none (spontaneous) | -
Pyrroline-5-carboxylate reductase | 1-Pyrroline-5-carboxylate + 2 H+ + NADPH => NADP+ + L-Proline | cytosol | 1.5.1.2 | WP_049686233.1 | -
Pyrroline-5-carboxylate reductase(nadh) | 1-Pyrroline-5-carboxylate + 2 H+ + NADH => NAD+ + L-Proline | cytosol | 1.5.99.8 | WP_049686233.1 | -
N-acetylglutamate synthase | Acetyl-CoA + L-Glutamate => N-Acetyl-L-glutamate + CoA + H+ | cytosol | 2.3.1.1 | WP_049685941.1 | -
Acetylglutamate kinase | N-Acetyl-L-glutamate + ATP => N-Acetyl-L-glutamyl 5-phosphate + ADP | cytosol | 2.7.2.8 | WP_049685940.1 | -
Glutamate 5-kinase | ATP + L-Glutamate => ADP + L-Glutamate 5-phosphate | cytosol | 2.7.2.11 | WP_049685132.1 | -
Glutamate-5-semialdehyde dehydrogenase | L-Glutamate 5-phosphate + H+ + NADPH => L-Glutamate 5-semialdehyde + NADP+ + Phosphate | cytosol | 1.2.1.41 | WP_049685133.1 | -
Adenosylmethionine decarboxylase | S-Adenosyl-L-methionine + H+ => S-Adenosylmethioninamine + CO2 | cytosol | 4.1.1.50 | WP_049685198.1 | -
Spermidine synthase | S-Adenosylmethioninamine + Putrescine => 5-Methylthioadenosine + H+ + Spermidine | cytosol | 2.5.1.16 | WP_049685183.1 | -
Methylthioadenosine nucleosidase | 5-Methylthioadenosine + H2O => 5-Methylthio-D-ribose + Adenine | cytosol | 3.2.2.9 | WP_049685379.1 | -
Carbamoyl-phosphate synthase (glutamine-hydrolysing) | 2 ATP + L-Glutamine + H2O + Bicarbonate => 2 ADP + Carbamoyl phosphate + L-Glutamate + 2 H+ + Phosphate | cytosol | 6.3.5.5 | WP_049685938.1 and WP_049686289.1 | -
Ornithine carbamoyltransferase | Carbamoyl phosphate + Ornithine <=> L-Citrulline + H+ + Phosphate | cytosol | 2.1.3.3 | WP_049684635.1 | -
Argininosuccinate synthase | L-Aspartate + ATP + L-Citrulline => AMP + N(omega)-(L-Arginino)succinate + H+ + Diphosphate | cytosol | 6.3.4.5 | WP_049686288.1 | -
Argininosuccinate lyase | N(omega)-(L-Arginino)succinate <=> L-Arginine + Fumarate | cytosol | 4.3.2.1 | WP_049685937.1 | -
Arginine decarboxylase | L-Arginine + H+ => Agmatine + CO2 | cytosol | 4.1.1.19 | WP_049684307.1 or WP_049685049.1 | -
Agmatinase | Agmatine + H2O => Putrescine + Urea | cytosol | 3.5.3.11 | WP_049685184.1 | -
Putrescine Transaminase | 2-Oxoglutarate + Putrescine => 4-Aminobutanal + L-Glutamate | cytosol | 2.6.1.82 | WP_049685852.1 | -
Ornithine Decarboxylase | H+ + Ornithine => CO2 + Putrescine | cytosol | 4.1.1.17 | WP_049685049.1 | -
Ornithine transaminase | 2-Oxoglutarate + Ornithine => L-Glutamate + L-Glutamate 5-semialdehyde | cytosol | 2.6.1.13 | WP_049685852.1 or WP_049685939.1 | -

Genes: WP_049685940.1, WP_049685941.1, WP_049685939.1, WP_049685198.1, WP_049685184.1, WP_049685942.1, WP_049684307.1, WP_049685049.1, WP_049685937.1, WP_049686288.1, WP_049685938.1, WP_049686289.1, WP_049685133.1, WP_049685132.1, WP_049685379.1, WP_049684635.1, WP_049685852.1, WP_049686233.1, WP_049685183.1